Organism: Oxalobacter paraformigenes. Proteins placed by automatic annotation (unreviewed entries).

Member: anhydro-N-acetylmuramic acid kinase (EC 2.7.1.170). Genes: anmK (OFAG_01423, C3X4Y4)
  1,6-anhydro-N-acetyl-beta-muramate + ATP + H2O = N-acetyl-D-muramate 6-phosphate + ADP + H(+) [RHEA:24952]

Pathway: 1,6-anhydro-N-acetylmuramate degradation (amino-sugar metabolism) in Oxalobacter paraformigenes.
